Organism: Gilliamella apis. Proteins placed by automatic annotation (unreviewed entries).

Other members. Genes: efp (DKK78_02115, A0A242PAC3)

Pathway: polypeptide chain elongation (protein biosynthesis) in Gilliamella apis.
